Protein export - Vibrio vulnificus 93U204
KEGG pathway vvl03060
Organism: Vibrio vulnificus 93U204 (Prokaryotes > Bacteria > other Gammaproteobacteria > Vibrio)
Genes are placed on KEGG's reference pathway by orthology. The organism may not use every step.
Class: Genetic Information Processing > Folding, sorting and degradation

## Genes
  secY (VV93_v1c03660): preprotein translocase subunit SecY [K03076]
  secE (VV93_v1c28820): preprotein translocase subunit SecE [K03073]
  secG (VV93_v1c24280): preprotein translocase subunit SecG [K03075]
  secD (VV93_v1c06940): preprotein translocase subunit SecD [K03072]
  secD (VV93_v1c41390): preprotein translocase subunit SecD [K03072]
  secF (VV93_v1c06950): preprotein translocase subunit SecF [K03074]
  secF (VV93_v1c41380): preprotein translocase subunit SecF [K03074]
  yajC (VV93_v1c06930): preprotein translocase subunit YajC [K03210]
  VV93_v1c30060: inner membrane protein translocase component YidC [K03217]
  secA (VV93_v1c05640): preprotein translocase subunit SecA [K03070; EC 7.4.2.8]
  VV93_v1c28120: preprotein translocase subunit SecB [K03071]
  VV93_v1c25000: signal recognition particle GTPase [K03106; EC 3.6.5.4]
  ftsY (VV93_v1c01010): cell division protein FtsY [K03110]
  tatA (VV93_v1c01670): sec-independent protein translocase protein TatA [K03116]
  tatB (VV93_v1c01680): sec-independent protein translocase protein TatB [K03117]
  tatC (VV93_v1c01690): sec-independent protein translocase protein TatC [K03118]
  VV93_v1c25410: signal peptidase I [K03100; EC 3.4.21.89]
  lspA (VV93_v1c06280): lipoprotein signal peptidase [K03101; EC 3.4.23.36]
